# Galactose metabolism - Helcococcus kunzii
KEGG pathway hku00052
Organism: Helcococcus kunzii (Prokaryotes > Bacteria > other Bacillota > Helcococcus)
Projected from a reference pathway through KEGG orthologs, so not all of it need apply to this organism.
Only part of this genome's gene assignments is listed here.
Class: Metabolism > Carbohydrate metabolism

## Galactose degradation, Leloir pathway, galactose => alpha-D-glucose-1P (module M00632, complete in this genome)
1. D-Galactose => alpha-D-Galactose. Reaction R10619.
2. alpha-D-Galactose => alpha-D-Galactose 1-phosphate. Reaction R01092.
3. alpha-D-Galactose 1-phosphate + UDP-glucose <=> UDP-alpha-D-galactose + D-Glucose 1-phosphate. UDP-glucose + alpha-D-Galactose 1-phosphate <=> D-Glucose 1-phosphate + UDP-alpha-D-galactose (R00955, EC 2.7.7.12). Catalysed by UDPglucose--hexose-1-phosphate uridylyltransferase: galT (HIF96_05765).
4. UDP-alpha-D-galactose <=> UDP-glucose. UDP-glucose <=> UDP-alpha-D-galactose (R00291, EC 5.1.3.2). Catalysed by UDP-glucose 4-epimerase: galE (HIF96_01220).

## Further reactions
  D-Galactonate => 2-Dehydro-3-deoxy-D-galactonate. D-Galactonate <=> 2-Dehydro-3-deoxy-D-galactonate + H2O (R03033, EC 4.2.1.6). Catalysed by galactonate dehydratase: dgoD (HIF96_07635).
  D-Tagatose 6-phosphate <=> D-Tagatose 1,6-bisphosphate. D-Tagatose 6-phosphate + ATP <=> D-Tagatose 1,6-bisphosphate + ADP (R03236, EC 2.7.1.11). Catalysed by 6-phosphofructokinase 1: pfkA (HIF96_01680).
  D-Tagatose 1,6-bisphosphate <=> Glycerone phosphate + D-Glyceraldehyde 3-phosphate (R01069, EC 4.1.2.40). Catalysed by tagatose 1,6-diphosphate aldolase: lacD (HIF96_06890).
  D-Tagatose 6-phosphate <=> D-Tagatose 1,6-bisphosphate. CTP + D-Tagatose 6-phosphate <=> CDP + D-Tagatose 1,6-bisphosphate (R03237, EC 2.7.1.11). Catalysed by 6-phosphofructokinase 1: pfkA.
  D-Tagatose 6-phosphate <=> D-Tagatose 1,6-bisphosphate. UTP + D-Tagatose 6-phosphate <=> UDP + D-Tagatose 1,6-bisphosphate (R03238, EC 2.7.1.11). Catalysed by 6-phosphofructokinase 1: pfkA.
  D-Tagatose 6-phosphate <=> D-Tagatose 1,6-bisphosphate. ITP + D-Tagatose 6-phosphate <=> IDP + D-Tagatose 1,6-bisphosphate (R03239, EC 2.7.1.11). Catalysed by 6-phosphofructokinase 1: pfkA.
  Galactitol => Galactitol 1-phosphate. Galactitol + Protein N(pi)-phospho-L-histidine <=> Galactitol 1-phosphate + Protein histidine (R05570, EC 2.7.1.200). Catalysed by galactitol PTS system EIIA component: HIF96_07650; galactitol PTS system EIIB component: HIF96_07645; galactitol PTS system EIIC component: HIF96_07640.
  N-Acetyl-D-galactosamine => N-Acetyl-D-galactosamine 6-phosphate. N-Acetyl-D-galactosamine + Protein N(pi)-phospho-L-histidine <=> N-Acetyl-D-galactosamine 6-phosphate + Protein histidine (R08366, EC 2.7.1.-). Catalysed by N-acetylgalactosamine PTS system EIIA component: HIF96_06910; N-acetylgalactosamine PTS system EIIB component: agaB (HIF96_06925), HIF96_07600; N-acetylgalactosamine PTS system EIIC component: HIF96_06920, HIF96_07595; N-acetylgalactosamine PTS system EIID component: HIF96_06915, HIF96_07590.
  D-Galactosamine => D-Galactosamine 6-phosphate. D-Galactosamine + Protein N(pi)-phospho-L-histidine <=> D-Galactosamine 6-phosphate + Protein histidine (R08367, EC 2.7.1.-). Catalysed by N-acetylgalactosamine PTS system EIIA component: HIF96_06910.

## Modules complete in this genome
  Galactose degradation, Leloir pathway, galactose => alpha-D-glucose-1P (M00632)
  UDP-Gal biosynthesis, Gal => UDP-Gal (M00554)
